Non-phosphorylated Entner-Doudoroff pathway in Riemerella anatipestifer RA-CH-1

Genome GCF_000295655.1 (Bacteroidota); 1 of 11 orthologous groups present.

- Gad, Gluconate dehydratase (COG4948; EC 4.2.1.39): B739_RS06490 (WP_038693923.1, 335 aa)
Not found in this genome: Gdh (COG1063), Gld (COG2303), Gnl (COG3386), GntK (COG3265), GntF (COG1070), CutA (COG1529), CutB (COG1319), CutC (COG2080), GckA (COG2379), GarK (COG1929)
